Pathway: Valine, leucine and isoleucine biosynthesis - Bradyrhizobium arachidis
KEGG pathway barh00290
Organism: Bradyrhizobium arachidis (Prokaryotes > Bacteria > Alphaproteobacteria > Bradyrhizobium)
The steps and any description are KEGG's general ones. This genome's genes are matched to them by orthology.
Class: Metabolism > Amino acid metabolism

[Valine/isoleucine biosynthesis, pyruvate => valine / 2-oxobutanoate => isoleucine (module M00019, complete in this genome)]
(1) Pyruvate => (S)-2-Acetolactate. (S)-2-Acetolactate + CO2 <=> 2 Pyruvate (R00226, EC 2.2.1.6). Catalysed by acetolactate synthase I/II/III large subunit: WN72_16225, WN72_19275, WN72_21730, WN72_37175, WN72_39090, WN72_41325; acetolactate synthase I/III small subunit: WN72_37165.
(2) (S)-2-Acetolactate <=> 3-Hydroxy-3-methyl-2-oxobutanoic acid (R05071, EC 1.1.1.86). Catalysed by ketol-acid reductoisomerase: WN72_37145.
(3) 3-Hydroxy-3-methyl-2-oxobutanoic acid <=> (R)-2,3-Dihydroxy-3-methylbutanoate. (R)-2,3-Dihydroxy-3-methylbutanoate + NADP+ <=> 3-Hydroxy-3-methyl-2-oxobutanoic acid + NADPH + H+ (R04440, EC 1.1.1.86). Catalysed by ketol-acid reductoisomerase: WN72_37145.
* Alternative to steps 2-3: (S)-2-Acetolactate => (R)-2,3-Dihydroxy-3-methylbutanoate. (R)-2,3-Dihydroxy-3-methylbutanoate + NADP+ <=> (S)-2-Acetolactate + NADPH + H+ (R04439, EC 1.1.1.86). Catalysed by ketol-acid reductoisomerase: WN72_37145.
(4) (R)-2,3-Dihydroxy-3-methylbutanoate => 3-Methyl-2-oxobutanoic acid. (R)-2,3-Dihydroxy-3-methylbutanoate <=> 3-Methyl-2-oxobutanoic acid + H2O (R04441, EC 4.2.1.9). Catalysed by dihydroxy-acid dehydratase: WN72_25855, ilvD (WN72_26785), ilvD (WN72_34025).
(5) 3-Methyl-2-oxobutanoic acid => L-Valine. L-Valine + 2-Oxoglutarate <=> 3-Methyl-2-oxobutanoic acid + L-Glutamate (R01214, EC 2.6.1.42). Catalysed by branched-chain amino acid aminotransferase: WN72_02830, WN72_10360, WN72_42445.
(6) New starting compound: 2-Oxobutanoate => (S)-2-Aceto-2-hydroxybutanoate. Pyruvate + 2-Oxobutanoate <=> (S)-2-Aceto-2-hydroxybutanoate + CO2 (R08648, EC 2.2.1.6). Catalysed by acetolactate synthase I/II/III large subunit: WN72_16225, WN72_19275, WN72_21730, WN72_37175, WN72_39090, WN72_41325; acetolactate synthase I/III small subunit: WN72_37165.
(7) (S)-2-Aceto-2-hydroxybutanoate <=> (R)-3-Hydroxy-3-methyl-2-oxopentanoate (R05069, EC 1.1.1.86). Catalysed by ketol-acid reductoisomerase: WN72_37145.
(8) (R)-3-Hydroxy-3-methyl-2-oxopentanoate <=> (R)-2,3-Dihydroxy-3-methylpentanoate. (R)-2,3-Dihydroxy-3-methylpentanoate + NADP+ <=> (R)-3-Hydroxy-3-methyl-2-oxopentanoate + NADPH + H+ (R05068, EC 1.1.1.86). Catalysed by ketol-acid reductoisomerase: WN72_37145.
(9) (R)-2,3-Dihydroxy-3-methylpentanoate => (S)-3-Methyl-2-oxopentanoic acid. (R)-2,3-Dihydroxy-3-methylpentanoate <=> (S)-3-Methyl-2-oxopentanoic acid + H2O (R05070, EC 4.2.1.9). Catalysed by dihydroxy-acid dehydratase: WN72_25855, ilvD.
(10) (S)-3-Methyl-2-oxopentanoic acid => L-Isoleucine. L-Isoleucine + 2-Oxoglutarate <=> (S)-3-Methyl-2-oxopentanoic acid + L-Glutamate (R02199, EC 2.6.1.42). Catalysed by branched-chain amino acid aminotransferase: WN72_02830, WN72_10360, WN72_42445.

[Leucine biosynthesis, 2-oxoisovalerate => 2-oxoisocaproate (module M00432, complete in this genome)]
(1) 3-Methyl-2-oxobutanoic acid + Acetyl-CoA => alpha-Isopropylmalate. alpha-Isopropylmalate + CoA <=> Acetyl-CoA + 3-Methyl-2-oxobutanoic acid + H2O (R01213, EC 2.3.3.13). Catalysed by 2-isopropylmalate synthase: WN72_20370, WN72_36825.
(2) alpha-Isopropylmalate <=> (2R,3S)-3-Isopropylmalate. alpha-Isopropylmalate <=> 2-Isopropylmaleate + H2O (R03968, EC 4.2.1.33). Catalysed by 3-isopropylmalate/(R)-2-methylmalate dehydratase large subunit: leuC (WN72_01860), leuC (WN72_02250); 3-isopropylmalate/(R)-2-methylmalate dehydratase small subunit: leuD (WN72_01825), leuD (WN72_02255). Then: (2R,3S)-3-Isopropylmalate <=> 2-Isopropylmaleate + H2O (R04001, EC 4.2.1.33). Catalysed by 3-isopropylmalate/(R)-2-methylmalate dehydratase large subunit: leuC; 3-isopropylmalate/(R)-2-methylmalate dehydratase small subunit: leuD.
(3) (2R,3S)-3-Isopropylmalate => 4-Methyl-2-oxopentanoate. (2R,3S)-3-Isopropylmalate + NAD+ <=> (2S)-2-Isopropyl-3-oxosuccinate + NADH + H+ (R04426, EC 1.1.1.85). Catalysed by 3-isopropylmalate dehydrogenase: leuB (WN72_01775), leuB (WN72_02260), WN72_15030, WN72_15260. Then: 4-Methyl-2-oxopentanoate + CO2 <=> (2S)-2-Isopropyl-3-oxosuccinate (R01652). Non-enzymatic.

[Isoleucine biosynthesis, pyruvate => 2-oxobutanoate (module M00535, partly present)]
(1) Pyruvate => (R)-2-Methylmalate. Reaction R07399. No gene is listed for this step.
(2) (R)-2-Methylmalate => 2-Methylmaleate. (R)-2-Methylmalate <=> 2-Methylmaleate + H2O (R03896, EC 4.2.1.35). Catalysed by 3-isopropylmalate/(R)-2-methylmalate dehydratase large subunit: leuC; 3-isopropylmalate/(R)-2-methylmalate dehydratase small subunit: leuD.
(3) 2-Methylmaleate => D-erythro-3-Methylmalate. 2-Methylmaleate + H2O <=> D-erythro-3-Methylmalate (R03898, EC 4.2.1.35). Catalysed by 3-isopropylmalate/(R)-2-methylmalate dehydratase large subunit: leuC; 3-isopropylmalate/(R)-2-methylmalate dehydratase small subunit: leuD.
(4) D-erythro-3-Methylmalate => 2-Oxobutanoate. 2-Oxobutanoate + CO2 + NADH + H+ <=> D-erythro-3-Methylmalate + NAD+ (R00994, EC 1.1.1.85). Catalysed by 3-isopropylmalate dehydrogenase: leuB, WN72_15030, WN72_15260.

[Further reactions]
* L-Threonine => 2-Oxobutanoate. L-Threonine <=> 2-Oxobutanoate + Ammonia (R00996, EC 4.3.1.19). Catalysed by threonine dehydratase: WN72_06135, WN72_26625, WN72_32730, WN72_37170.
* L-Leucine <=> 4-Methyl-2-oxopentanoate. L-Leucine + 2-Oxoglutarate <=> 4-Methyl-2-oxopentanoate + L-Glutamate (R01090, EC 2.6.1.42). Catalysed by branched-chain amino acid aminotransferase: WN72_02830, WN72_10360, WN72_42445.

[Modules complete in this genome]
* Valine/isoleucine biosynthesis, pyruvate => valine / 2-oxobutanoate => isoleucine (M00019)
* Isoleucine biosynthesis, threonine => 2-oxobutanoate => isoleucine (M00570)
* Leucine biosynthesis, 2-oxoisovalerate => 2-oxoisocaproate (M00432)
